Glycine biosynthesis in Nocardia speluncae

Class: Amino-acid biosynthesis. Proteins placed by automatic annotation (unreviewed entries).

Sub-pathway: glycine from L-serine
Step 1 of 1: glycine hydroxymethyltransferase (EC 2.1.2.1). Genes: glyA (HGA13_14350, A0A846XE81)
  (6R)-5,10-methylene-5,6,7,8-tetrahydrofolate + glycine + H2O = (6S)-5,6,7,8-tetrahydrofolate + L-serine [RHEA:15481]
